MapMan bin: Protein modification > lipidation > glycophosphatidylinositol (GPI) anchor addition > GPI pre-assembly > GPI N-acetylglucosamine transferase complex > component PIG-P
Species: Brassica napus
Database: MapMan bin assignment (PLAZA 5.0)
Identifier: 18.3.4.1.1.4
Parent bin: Protein modification > lipidation > glycophosphatidylinositol (GPI) anchor addition > GPI pre-assembly > GPI N-acetylglucosamine transferase complex

Genes assigned to this bin (4):
- A05p06950
- A04p30460
- C04p67330
- C04p08280
